Organism: Harpegnathos saltator. Proteins placed by automatic annotation (unreviewed entries).

Sub-pathway: hypotaurine from L-cysteine
Step 1 of 2: cysteine dioxygenase (EC 1.13.11.20). Genes: EAI_13245 (E2B2T4)
  L-cysteine + O2 = 3-sulfino-L-alanine + H(+) [RHEA:20441]

Pathway: taurine biosynthesis (organosulfur biosynthesis) in Harpegnathos saltator.
